UMP biosynthesis via de novo pathway in Piscibacillus halophilus

Class: Pyrimidine metabolism. Proteins placed by automatic annotation (unreviewed entries).

Sub-pathway: (S)-dihydroorotate from bicarbonate
Step 1 of 3: carbamoyl-phosphate synthase (glutamine-hydrolyzing) (EC 6.3.5.5); glutaminase (EC 3.5.1.2). Genes: carA (SAMN05216362_10161, A0A1H8YTR9)
  hydrogencarbonate + L-glutamine + 2 ATP + H2O = carbamoyl phosphate + L-glutamate + 2 ADP + phosphate + 2 H(+) [RHEA:18633]
  L-glutamine + H2O = L-glutamate + NH4(+) [RHEA:15889]
Step 1 of 3: carbamoyl-phosphate synthase (glutamine-hydrolyzing) (EC 6.3.5.5); carbamoyl-phosphate synthase (ammonia) (EC 6.3.4.16). Genes: carB (SAMN05216362_10162, A0A1H8YTI4)
  hydrogencarbonate + L-glutamine + 2 ATP + H2O = carbamoyl phosphate + L-glutamate + 2 ADP + phosphate + 2 H(+) [RHEA:18633]
  hydrogencarbonate + NH4(+) + 2 ATP = carbamoyl phosphate + 2 ADP + phosphate + 2 H(+) [RHEA:18029]
Step 2 of 3: aspartate carbamoyltransferase (EC 2.1.3.2). Genes: pyrB (SAMN05216362_10159, A0A1H8YVV0)
  carbamoyl phosphate + L-aspartate = N-carbamoyl-L-aspartate + phosphate + H(+) [RHEA:20013]
Step 3 of 3: dihydroorotase (EC 3.5.2.3). Genes: pyrC (SAMN05216362_10160, A0A1H8YTH9)
  (S)-dihydroorotate + H2O = N-carbamoyl-L-aspartate + H(+) [RHEA:24296]

Sub-pathway: orotate from (S)-dihydroorotate (NAD(+) route)
Step 1 of 1: dihydroorotate dehydrogenase (NAD(+)) (EC 1.3.1.14). Genes: pyrD (SAMN05216362_10164, A0A1H8YTW1)
  (S)-dihydroorotate + NAD(+) = orotate + NADH + H(+) [RHEA:13513]
  (S)-dihydroorotate + A = orotate + AH2 [RHEA:18073]

Sub-pathway: UMP from orotate
Step 1 of 2: orotate phosphoribosyltransferase (EC 2.4.2.10). Genes: pyrE (SAMN05216362_10166, A0A1H8YU91)
  orotidine 5'-phosphate + diphosphate = orotate + 5-phospho-alpha-D-ribose 1-diphosphate [RHEA:10380]
Step 2 of 2: orotidine-5'-phosphate decarboxylase (EC 4.1.1.23). Genes: pyrF (SAMN05216362_10165, A0A1H8YTQ1)
  orotidine 5'-phosphate + H(+) = UMP + CO2 [RHEA:11596]

Not placed at a step:
Other members. Genes: pyrK (SAMN05216362_10163, A0A1H8YU45)
